Purine catabolism

Organism: Xenopus tropicalis
Source: Reactome R-XTR-74259; GO: purine nucleotide catabolic process (GO:0006195)

Inferred computationally, by protein orthology, from the curated human pathway; names of forms and residue numbers follow that pathway's proteins.

References, PMID: 4620886

Part of: Nucleotide catabolism
Contains the pathways:
- Phosphate bond hydrolysis by NUDT proteins

Steps, following the curated links (steps without a link are placed after those that make their inputs):

Reaction 1: IMP + H2O => inosine + phosphate
Reaction: H2O + (d)GMP, (d)IMP -> Pi + Gu-Rib, dG, Ino, dI
Location: cytosol
Enzyme or catalyst: NT5C2 tetramer, 5'-nucleotidase activity (EC 3.1.3.5)
Where:
  (d)GMP, (d)IMP = any of GMP, dGMP, IMP, dIMP(2-)
  GMP = guanosine 5'-monophosphate(2-)
  dGMP = 2'-deoxyguanosine 5'-monophosphate(2-)
  dIMP(2-) = 2'-deoxyinosine 5'-phosphate(2-)
  Gu-Rib, dG, Ino, dI = any of Gua-Rib, dG, Ino, dI
  Gua-Rib = guanosine
  dG = 2'-deoxyguanosine
  Ino = inosine
  dI = 2'-deoxyinosine
  NT5C2 tetramer = complex of 4 NT5C2, 4 Mg2+
References, PMID: 11083867, 17405878, 10766785, 2848805, 12947102
Follows, from another pathway: FAICAR => IMP + H2O (in Purine ribonucleoside monophosphate biosynthesis); XMP + L-Glutamine + ATP + H2O => GMP + L-Glutamate + AMP + pyrophosphate (in Purine ribonucleoside monophosphate biosynthesis); AMP + H2O => IMP + NH4+ (AMPD) (in Purine salvage)
Next: step 2

Reaction 2: guanosine + phosphate => alpha-D-ribose 1-phosphate + guanine
Reaction: G, dG + Pi -> Gua + R1P, dRibP
Location: cytosol
Enzyme or catalyst: PNP trimer, purine-nucleoside phosphorylase activity (EC 2.4.2.1)
Where:
  G, dG = any of Gua-Rib, dG
  Gua = guanine
  R1P, dRibP = any of R1P, dRibP
  R1P = alpha-D-ribose 1-phosphate(2-)
  dRibP = 2-deoxy-D-ribofuranose 1-phosphate(2-)
  PNP trimer = complex of 3 PNP
References, PMID: 6771276, 3029074, 2104852
Next: step 3

Reaction 3: Guanine + H2O => Xanthine + NH4+
Reaction: Gua + H2O + H+ -> NH4+ + XAN
Location: cytosol
Enzyme or catalyst: GDA dimer, guanine deaminase activity (EC 3.5.4.3)
Where:
  XAN = 9H-xanthine
  GDA dimer = complex of 2 GDA, 2 Zn2+
References, PMID: 10075721, 19470646
Next: step 8, step 6

Reaction 4: inosine + phosphate => alpha-D-ribose 1-phosphate + hypoxanthine
Reaction: Ino, dI + Pi -> hypoxanthine + R1P, dRibP
Location: cytosol
Enzyme or catalyst: PNP trimer, purine-nucleoside phosphorylase activity (EC 2.4.2.1)
Where:
  Ino, dI = any of Ino, dI
References, PMID: 6771276, 3029074, 2104852
Follows, from another pathway: adenosine + H2O + H(+) => inosine + NH4(+) (in Purine salvage)
Next: step 7, step 5

Reaction 5: XDH dehydrogenates hypoxanthine to form xanthine
Reaction: hypoxanthine + H2O + NAD -> H+ + NADH + XAN
Location: cytosol
Enzyme or catalyst: XDH dimer, hypoxanthine dehydrogenase activity
Where:
  XDH dimer = complex of FAD(3-), 2 Iron Sulfur Cluster, MPT, 2 XDH
  MPT = molybdopterin
References, PMID: 8670112, 17301077, 23203137
Next: step 6

Reaction 6: XDH dehydrogenates xanthine to form urate
Reaction: H2O + NAD + XAN -> urate + H+ + NADH
Location: cytosol
Enzyme or catalyst: XDH dimer, xanthine dehydrogenase activity (EC 1.17.1.4)
Where:
  urate = 7,9-dihydro-1H-purine-2,6,8(3H)-trione
References, PMID: 8670112, 17301077, 23203137

Reaction 7: XDH oxidizes hypoxanthine to form xanthine
Reaction: hypoxanthine + H2O + O2 -> H2O2 + XAN
Location: cytosol
Enzyme or catalyst: XDH dimer, hypoxanthine oxidase activity
References, PMID: 8670112, 17301077, 23203137
Next: step 8
Leads on, in another pathway, to: 2 H2O2 => O2 + 2 H2O (in Detoxification of Reactive Oxygen Species); 2 glutathione, reduced + H2O2 => glutathione, oxidized + 2 H2O (in Detoxification of Reactive Oxygen Species)

Reaction 8: XDH oxidizes xanthine to form urate
Reaction: H2O + O2 + XAN -> H2O2 + urate
Location: cytosol
Enzyme or catalyst: XDH dimer, xanthine oxidase activity (EC 1.17.3.2)
References, PMID: 8670112, 17301077, 23203137
Leads on, in another pathway, to: 2 H2O2 => O2 + 2 H2O (in Detoxification of Reactive Oxygen Species); 2 glutathione, reduced + H2O2 => glutathione, oxidized + 2 H2O (in Detoxification of Reactive Oxygen Species)

Reaction 9: IMP + H2O => inosine + phosphate
Reaction: AMP, dAMP, GMP, IMP + H2O -> Ade-Rib, dA, Gua-Rib, Ino + Pi
Location: extracellular region
Enzyme or catalyst: NT5E:Zn2+ dimer [plasma membrane], 5'-nucleotidase activity (EC 3.1.3.5)
Where:
  AMP, dAMP, GMP, IMP = any of AMP, dAMP, GMP, IMP(2-)
  dAMP = 2'-deoxyadenosine 5'-monophosphate(2-)
  Ade-Rib, dA, Gua-Rib, Ino = any of Ade-Rib, dA, Gua-Rib, Ino
  Ade-Rib = adenosine
  dA = 2'-deoxyadenosine
  NT5E:Zn2+ dimer = complex of 2 NT5E, 2 Zn2+
References, PMID: 3036115, 1637327, 2129526

Reaction 10: ITPA hydrolyses dITP to dIMP
Reaction: H2O + dITP -> H+ + PPi + dIMP(2-)
Location: cytosol
Enzyme or catalyst: ITPA dimer, dITP diphosphatase activity (EC 3.6.1.66)
Activated by: Mg2+
Where:
  ITPA dimer = complex of 2 ITPA
References, PMID: 11278832, 20081199

Reaction 11: IMP + H2O => inosine + phosphate
Reaction: H2O + (d)GMP, (d)IMP -> Pi + Gu-Rib, dG, Ino, dI
Location: cytosol
Enzyme or catalyst: NT5C dimer, 5'-nucleotidase activity (EC 3.1.3.5)
Where:
  NT5C dimer = complex of 2 nt5m, 2 Mg2+
References, PMID: 11083867, 10681516, 2157703

Reaction 12: ITPA hydrolyses ITP to IMP
Reaction: H2O + ITP -> H+ + PPi + IMP
Location: cytosol
Enzyme or catalyst: ITPA dimer, ITP diphosphatase activity (EC 3.6.1.66)
Activated by: Mg2+
References, PMID: 11278832, 20081199

Reaction 13: XTP + H2O => XMP + PPi
Reaction: H2O + XTP -> XMP + H+ + PPi
Location: cytosol
Enzyme or catalyst: ITPA dimer, XTP diphosphatase activity (EC 3.6.1.66)
Activated by: Mg2+
Where:
  XMP = 5'-xanthylate(2-)
References, PMID: 11278832, 20081199

Reaction 14: IMP + H2O => inosine + phosphate
Reaction: (d)AMP, (d)GMP, (d)IMP + H2O -> (d)A, (d)G, (d)I + Pi
Location: cytosol
Enzyme or catalyst: NT5C1A tetramer, 5'-nucleotidase activity (EC 3.1.3.5)
Activated by: ADP
Where:
  (d)AMP, (d)GMP, (d)IMP = any of AMP, dAMP, GMP, dGMP, IMP, dIMP(2-)
  (d)A, (d)G, (d)I = any of Ade-Rib, dA, Gua-Rib, dG, Ino, dI
  NT5C1A tetramer = complex of 4 NT5C1A, 4 Mg2+
References, PMID: 2344353, 11133996, 12947102, 10364222

Reaction 15: AMP + H2O => adenosine + phosphate
Reaction: H2O + AMP -> Ade-Rib + Pi
Location: cytosol
Enzyme or catalyst: NT5C1B, 5'-nucleotidase activity (EC 3.1.3.5)
Activated by: ADP
References, PMID: 11690631, 12750059

Members (sub-pathways included) (16): adprm, gda, itpa, nt5c1a, nt5c1b, nt5c2, nt5e, nt5m, nudt1, nudt15, nudt16, nudt18, nudt5, nudt9, pnp, xdh